Organism: Rattus norvegicus (translated from human by orthology)

Regulation collected from pathway and interaction resources:
Signalling regulators without a cited paper, each inhibits [this gene product]: Prdx3 [Wang]
Foxp3 regulates transcription of [this gene product] [HTRIdb; PMID 20554955]
Mef2c induces transcription of [this gene product] [ExTRI, Pavlidis2021; PMID 18021318]

Target: Tnni3k
Identifier: A0A8I5ZUY2